IMP biosynthesis via de novo pathway in Propioniciclava tarda

Class: Purine metabolism. Proteins placed by automatic annotation (unreviewed entries).

Sub-pathway: IMP from 5-formamido-1-(5-phospho-D-ribosyl)imidazole-4-carboxamide
Step 1 of 1: IMP cyclohydrolase (EC 3.5.4.10); phosphoribosylaminoimidazolecarboxamide formyltransferase (EC 2.1.2.3). Genes: purH (ET996_04450, A0A4Q9KNX4)
  IMP + H2O = 5-formamido-1-(5-phospho-D-ribosyl)imidazole-4-carboxamide [RHEA:18445]
  (6R)-10-formyltetrahydrofolate + 5-amino-1-(5-phospho-beta-D-ribosyl)imidazole-4-carboxamide = 5-formamido-1-(5-phospho-D-ribosyl)imidazole-4-carboxamide + (6S)-5,6,7,8-tetrahydrofolate [RHEA:22192]

Sub-pathway: N(1)-(5-phospho-D-ribosyl)glycinamide from 5-phospho-alpha-D-ribose 1-diphosphate
Step 1 of 2: amidophosphoribosyltransferase (EC 2.4.2.14). Genes: purF (ET996_08065, A0A4Q9KKE5)
  5-phospho-beta-D-ribosylamine + L-glutamate + diphosphate = 5-phospho-alpha-D-ribose 1-diphosphate + L-glutamine + H2O [RHEA:14905]
Step 2 of 2: phosphoribosylamine--glycine ligase (EC 6.3.4.13). Genes: purD (ET996_08170, A0A4Q9KL90)
  5-phospho-beta-D-ribosylamine + glycine + ATP = N(1)-(5-phospho-beta-D-ribosyl)glycinamide + ADP + phosphate + H(+) [RHEA:17453]

Sub-pathway: N(2)-formyl-N(1)-(5-phospho-D-ribosyl)glycinamide from N(1)-(5-phospho-D-ribosyl)glycinamide (10-formyl THF route)
Step 1 of 1: phosphoribosylglycinamide formyltransferase 1 (EC 2.1.2.2). Genes: purN (ET996_04455, A0A4V2JTC1)
  N(1)-(5-phospho-beta-D-ribosyl)glycinamide + (6R)-10-formyltetrahydrofolate = N(2)-formyl-N(1)-(5-phospho-beta-D-ribosyl)glycinamide + (6S)-5,6,7,8-tetrahydrofolate + H(+) [RHEA:15053]

Sub-pathway: 5-amino-1-(5-phospho-D-ribosyl)imidazole from N(2)-formyl-N(1)-(5-phospho-D-ribosyl)glycinamide
Step 1 of 2: phosphoribosylformylglycinamidine synthase (EC 6.3.5.3). Genes: purL (ET996_08080, A0A4Q9KKJ7)
  N(2)-formyl-N(1)-(5-phospho-beta-D-ribosyl)glycinamide + L-glutamine + ATP + H2O = 2-formamido-N(1)-(5-O-phospho-beta-D-ribosyl)acetamidine + L-glutamate + ADP + phosphate + H(+) [RHEA:17129]
Step 1 of 2: phosphoribosylformylglycinamidine synthase (EC 6.3.5.3); glutaminase (EC 3.5.1.2). Genes: purQ (ET996_08110, A0A4Q9KKT6)
  N(2)-formyl-N(1)-(5-phospho-beta-D-ribosyl)glycinamide + L-glutamine + ATP + H2O = 2-formamido-N(1)-(5-O-phospho-beta-D-ribosyl)acetamidine + L-glutamate + ADP + phosphate + H(+) [RHEA:17129]
  L-glutamine + H2O = L-glutamate + NH4(+) [RHEA:15889]
Step 2 of 2: phosphoribosylformylglycinamidine cyclo-ligase (EC 6.3.3.1). Genes: purM (ET996_08060, A0A4Q9KL71)
  2-formamido-N(1)-(5-O-phospho-beta-D-ribosyl)acetamidine + ATP = 5-amino-1-(5-phospho-beta-D-ribosyl)imidazole + ADP + phosphate + H(+) [RHEA:23032]

Sub-pathway: 5-amino-1-(5-phospho-D-ribosyl)imidazole-4-carboxylate from 5-amino-1-(5-phospho-D-ribosyl)imidazole (N5-CAIR route)
Step 1 of 2: 5-(carboxyamino)imidazole ribonucleotide synthase (EC 6.3.4.18). Genes: purK (ET996_05805, A0A4Q9KLG2)
  5-amino-1-(5-phospho-beta-D-ribosyl)imidazole + hydrogencarbonate + ATP = 5-carboxyamino-1-(5-phospho-D-ribosyl)imidazole + ADP + phosphate + 2 H(+) [RHEA:19317]
Step 2 of 2: 5-(carboxyamino)imidazole ribonucleotide mutase (EC 5.4.99.18). Genes: purE (ET996_05810, A0A4Q9KLP3)
  5-carboxyamino-1-(5-phospho-D-ribosyl)imidazole + H(+) = 5-amino-1-(5-phospho-D-ribosyl)imidazole-4-carboxylate [RHEA:13193]

Sub-pathway: 5-amino-1-(5-phospho-D-ribosyl)imidazole-4-carboxamide from 5-amino-1-(5-phospho-D-ribosyl)imidazole-4-carboxylate
Step 2 of 2: adenylosuccinate lyase (EC 4.3.2.2). Genes: ET996_08145 (A0A4Q9KLY7)
  N(6)-(1,2-dicarboxyethyl)-AMP = fumarate + AMP [RHEA:16853]
  (2S)-2-[5-amino-1-(5-phospho-beta-D-ribosyl)imidazole-4-carboxamido]succinate = 5-amino-1-(5-phospho-beta-D-ribosyl)imidazole-4-carboxamide + fumarate [RHEA:23920]

Sub-pathway: formate from 10-formyl-5,6,7,8-tetrahydrofolate
Step 1 of 1: formyltetrahydrofolate deformylase (EC 3.5.1.10). Genes: purU (ET996_04390, A0A4Q9KP27)
  (6R)-10-formyltetrahydrofolate + H2O = (6S)-5,6,7,8-tetrahydrofolate + formate + H(+) [RHEA:19833]
